RNA biosynthesis > RNA polymerase II-dependent transcription > transcription co-activation > TFIId complex > component TAF11
Utricularia gibba, MapMan bin assignment (PLAZA 5.0)

Identifier: 15.3.4.2.7
Parent bin: RNA biosynthesis > RNA polymerase II-dependent transcription > transcription co-activation > TFIId complex

Genes assigned to this bin (1):
- unitig_21.g20916
